Ubiquinone and other terpenoid-quinone biosynthesis - Paenibacillus ihbetae
KEGG pathway pib00130
Organism: Paenibacillus ihbetae (Prokaryotes > Bacteria > Bacilli > Paenibacillus)
Genes are placed on KEGG's reference pathway by orthology. The organism may not use every step.
Class: Metabolism > Metabolism of cofactors and vitamins

Ubiquinone (UQ), also called coenzyme Q, and plastoquinone (PQ) are electron carriers in oxidative phosphorylation and photosynthesis, respectively. The quinoid nucleus of ubiquinone is derived from the shikimate pathway; 4-hydroxybenzoate is directly formed from chorismate in bacteria, while it can be formed from either chorismate or tyrosine in yeast. The following biosynthesis of terpenoid moiety involves reactions of prenylation, decarboxylation, and three hydroxylations alternating with three methylations. The order of these reactions are somewhat different between bacteria and yeast. Phylloquinone (vitamin K1), menaquinone (vitamin K2), and tocopherol (vitamin E) are fat-soluble vitamins. Phylloquinone is a compound present in all photosynthetic plants serving as a cofactor for photosystem I-mediated electron transport. Menaquinone is an obligatory component of the electron-transfer pathway in bacteria.

[Menaquinone biosynthesis, futalosine pathway (module M00930, partly present)]
(1) Chorismate => 3-[(1-Carboxyvinyl)oxy]benzoate. Chorismate <=> 3-[(1-Carboxyvinyl)oxy]benzoate + H2O (R10666, EC 4.2.1.151). Catalysed by chorismate dehydratase: BBD41_04085.
(2) 3-[(1-Carboxyvinyl)oxy]benzoate => 6-Amino-6-deoxyfutalosine. S-Adenosyl-L-methionine + 3-[(1-Carboxyvinyl)oxy]benzoate + H2O <=> 6-Amino-6-deoxyfutalosine + L-Methionine + HCO3- (R10667, EC 2.5.1.120). Catalysed by aminodeoxyfutalosine synthase: BBD41_18865.
(3) 6-Amino-6-deoxyfutalosine => Futalosine. Reaction R10695. No gene is listed for this step.
(4) Futalosine => Dehypoxanthine futalosine. Futalosine + H2O <=> Dehypoxanthine futalosine + Hypoxanthine (R08587, EC 3.2.2.26). Catalysed by futalosine hydrolase: BBD41_07895.
(5) Dehypoxanthine futalosine => Cyclic dehypoxanthine futalosine. Dehypoxanthine futalosine + S-Adenosyl-L-methionine <=> Cyclic dehypoxanthine futalosine + 5'-Deoxyadenosine + L-Methionine (R08588, EC 1.21.98.1). Catalysed by cyclic dehypoxanthinyl futalosine synthase: BBD41_20415.
(6) Cyclic dehypoxanthine futalosine => 1,4-Dihydroxy-6-naphthoate. Cyclic dehypoxanthine futalosine <=> 1,4-Dihydroxy-6-naphthoate + Glycerone (R08589, EC 4.1.99.29). Catalysed by 5,8-dihydroxy-2-naphthoate synthase: BBD41_07900.

[Further reactions]
- 4-Hydroxybenzoate + all-trans-Polyprenyl diphosphate => 4-Hydroxy-3-polyprenylbenzoate. all-trans-Polyprenyl diphosphate + 4-Hydroxybenzoate <=> 4-Hydroxy-3-polyprenylbenzoate + Diphosphate (R05000, EC 2.5.1.39). Catalysed by 4-hydroxybenzoate polyprenyltransferase: BBD41_04095.
- 2-Methoxy-6-all-trans-polyprenyl-1,4-benzoquinol => 5-Methoxy-2-methyl-3-(all-trans-polyprenyl)benzene-1,4-diol. S-Adenosyl-L-methionine + 2-Methoxy-6-all-trans-polyprenyl-1,4-benzoquinol <=> S-Adenosyl-L-homocysteine + 5-Methoxy-2-methyl-3-(all-trans-polyprenyl)benzene-1,4-diol (R09737, EC 2.1.1.201). Catalysed by demethylmenaquinone methyltransferase / 2-methoxy-6-polyprenyl-1,4-benzoquinol methylase: BBD41_04100.
- 1,4-Dihydroxy-2-naphthoate + all-trans-Polyprenyl diphosphate => Demethylmenaquinol. all-trans-Polyprenyl diphosphate + 1,4-Dihydroxy-2-naphthoate <=> Demethylmenaquinol + Diphosphate + CO2 (R10757, EC 2.5.1.74). Catalysed by 1,4-dihydroxy-2-naphthoate polyprenyltransferase: BBD41_19545.
- Demethylmenaquinol => Menaquinol. Demethylmenaquinol + S-Adenosyl-L-methionine <=> Menaquinol + S-Adenosyl-L-homocysteine (R09736, EC 2.1.1.163). Catalysed by demethylmenaquinone methyltransferase / 2-methoxy-6-polyprenyl-1,4-benzoquinol methylase: BBD41_04100.
- 4-Hydroxy-3-polyprenylbenzoate => 2-Polyprenylphenol. 2-Polyprenylphenol + CO2 <=> 4-Hydroxy-3-polyprenylbenzoate (R04985, EC 4.1.1.98). Catalysed by flavin prenyltransferase: BBD41_04090.
- 2-Polyprenyl-6-methoxy-1,4-benzoquinone + S-Adenosyl-L-methionine <=> 2-Polyprenyl-3-methyl-6-methoxy-1,4-benzoquinone + S-Adenosyl-L-homocysteine (R08774). Catalysed by demethylmenaquinone methyltransferase / 2-methoxy-6-polyprenyl-1,4-benzoquinol methylase: BBD41_04100.

[Compounds on the reference map, across all species]
L-Tyrosine; 4-Hydroxybenzoate; p-Coumaroyl-CoA; Chorismate; Geranyl diphosphate; Geranylgeranyl diphosphate; Ubiquinol; Ubiquinone; trans-Cinnamate; Homogentisate; 4-Coumarate; Menaquinone; Isochorismate; 3-(4-Hydroxyphenyl)pyruvate; Phylloquinone; alpha-Tocopherol; gamma-Tocopherol; 2-Succinylbenzoate; 4-Hydroxybenzoyl-CoA; 2-Succinylbenzoyl-CoA; Phylloquinol; 1,4-Dihydroxy-2-naphthoate; (R)-3-(4-Hydroxyphenyl)lactate; 4-(beta-D-Glucosyloxy)benzoate; all-trans-Nonaprenyl diphosphate; Phytyl diphosphate; 2-Polyprenylphenol; (1R,6R)-6-Hydroxy-2-succinylcyclohexa-2,4-diene-1-carboxylate; Menaquinol; all-trans-Polyprenyl diphosphate; 4-Hydroxy-3-polyprenylbenzoate; Vitamin K1 epoxide; Spirodilactone; Geranylhydroquinone; 2-Phytyl-1,4-naphthoquinone; delta-Tocopherol; beta-Tocopherol; alpha-Tocotrienol; beta-Tocotrienol; gamma-Tocotrienol; delta-Tocotrienol; 1,4-Dihydroxy-2-naphthoyl-CoA; 2-Methyl-6-phytylquinol; 2,3-Dimethyl-5-phytylquinol; 2-Succinyl-5-enolpyruvyl-6-hydroxy-3-cyclohexene-1-carboxylate; Plastoquinol-9; Futalosine; Dehypoxanthine futalosine; Cyclic dehypoxanthine futalosine; 1,4-Dihydroxy-6-naphthoate; Shikonin; 2-Polyprenyl-6-hydroxyphenol; 2-Polyprenyl-6-methoxyphenol; 3,4-Dihydroxy-5-polyprenylbenzoate; 3-Methoxy-4-hydroxy-5-polyprenylbenzoate; 2-Polyprenyl-3-methyl-6-methoxy-1,4-benzoquinone; 2-Polyprenyl-3-methyl-5-hydroxy-6-methoxy-1,4-benzoquinone; 2-Methyl-6-solanyl-1,4-benzoquinol; Geranyl-hydroxybenzoate; 3''-Hydroxy-geranylhydroquinone; Deoxyshikonin; Dihydroechinofuran; Dihydroshikonofuran; Demethylmenaquinol; 2-Methoxy-6-all-trans-polyprenyl-1,4-benzoquinol; 5-Methoxy-2-methyl-3-(all-trans-polyprenyl)benzene-1,4-diol; 2,3-Epoxymenaquinone; 6-Geranylgeranyl-2-methylbenzene-1,4-diol; 6-Geranylgeranyl-2,3-dimethylbenzene-1,4-diol; 3-[(1-Carboxyvinyl)oxy]benzoate; 6-Amino-6-deoxyfutalosine; Demethylphylloquinol; 3-Demethylubiquinol; 2-Carboxy-1,4-naphthoquinone

[Related pathways]
- Oxidative phosphorylation; Phenylalanine, tyrosine and tryptophan biosynthesis; Terpenoid backbone biosynthesis
